# RNA processing > RNA 3'-end processing

Organism: Carpinus fangiana
Source: MapMan bin assignment (PLAZA 5.0)

RNA processing > RNA 3'-end processing > mRNA polyadenylation (36):
- Cfa000259
- Cfa000830
- Cfa000832
- Cfa002621
- Cfa003045
- Cfa003639
- Cfa005619
- Cfa005668
- Cfa007509
- Cfa007708
- Cfa008231
- Cfa008313
- Cfa009263
- Cfa010885
- Cfa015282
- Cfa016535
- Cfa017202
- Cfa017519
- Cfa018249
- Cfa018260
- Cfa019119
- Cfa019120
- Cfa019124
- Cfa019126
- Cfa019128
- Cfa019358
- Cfa019721
- Cfa019764
- Cfa020196
- Cfa020695
- Cfa020847
- Cfa022020
- Cfa022705
- Cfa023191
- Cfa023691
- Cfa023966

RNA processing > RNA 3'-end processing > snRNA maturation (4):
- Cfa000659
- Cfa010958
- Cfa017112
- Cfa019819

Identifier: 16.3
Parent bin: RNA processing
Child terms with annotated genes: RNA processing > RNA 3'-end processing > mRNA polyadenylation (36); RNA processing > RNA 3'-end processing > snRNA maturation (4)
